Glycerophospholipid metabolism - Vibrio ruber
KEGG pathway vru00564
Organism: Vibrio ruber (Prokaryotes > Bacteria > other Gammaproteobacteria > Vibrio)
Genes are placed on KEGG's reference pathway by orthology. The organism may not use every step.
Class: Metabolism > Lipid metabolism

Phosphatidylethanolamine (PE) biosynthesis, PA => PS => PE (module M00093, complete in this genome)
Step 1: Phosphatidate => CDP-diacylglycerol. CTP + Phosphatidate <=> Diphosphate + CDP-diacylglycerol (R01799, EC 2.7.7.41). Catalysed by phosphatidate cytidylyltransferase: RND59_10215.
Step 2: CDP-diacylglycerol => Phosphatidylserine. CDP-diacylglycerol + L-Serine <=> CMP + Phosphatidylserine (R01800, EC 2.7.8.8). Catalysed by CDP-diacylglycerol---serine O-phosphatidyltransferase: pssA (RND59_07625).
Step 3: Phosphatidylserine => Phosphatidylethanolamine. Phosphatidylserine <=> Phosphatidylethanolamine + CO2 (R02055, EC 4.1.1.65). Catalysed by phosphatidylserine decarboxylase: asd (RND59_07755).

Further reactions
1,2-Diacyl-sn-glycerol => Phosphatidate. ATP + 1,2-Diacyl-sn-glycerol <=> ADP + Phosphatidate (R02240, EC 2.7.1.107). Catalysed by diacylglycerol kinase (ATP): RND59_17535, RND59_07060.
Phosphatidylcholine => 1-Acyl-sn-glycero-3-phosphocholine. Phosphatidylcholine + H2O <=> 1-Acyl-sn-glycero-3-phosphocholine + Fatty acid (R01315, EC 3.1.1.4). Catalysed by phospholipase A1/A2: RND59_08130.
Phosphatidylcholine => 2-Acyl-sn-glycero-3-phosphocholine. Phosphatidylcholine + H2O <=> 2-Acyl-sn-glycero-3-phosphocholine + Fatty acid (R01316, EC 3.1.1.32). Catalysed by phospholipase A1/A2: RND59_08130.
sn-Glycero-3-phosphocholine => sn-Glycerol 3-phosphate + Choline. sn-Glycero-3-phosphocholine + H2O <=> Choline + sn-Glycerol 3-phosphate (R01030, EC 3.1.4.46). Catalysed by glycerophosphoryl diester phosphodiesterase: RND59_16425, RND59_13555.
sn-Glycerol 3-phosphate <=> Glycerone phosphate. sn-Glycerol 3-phosphate + NAD+ <=> Glycerone phosphate + NADH + H+ (R00842, EC 1.1.1.94). Catalysed by glycerol-3-phosphate dehydrogenase (NAD(P)+): gpsA (RND59_04685).
1-Acyl-sn-glycerol 3-phosphate => Phosphatidate. Phosphatidate + CoA <=> 1-Acyl-sn-glycerol 3-phosphate + Acyl-CoA (R02241, EC 2.3.1.51). Catalysed by 1-acyl-sn-glycerol-3-phosphate acyltransferase: RND59_03955.
sn-Glycerol 3-phosphate <=> Glycerone phosphate. sn-Glycerol 3-phosphate + NADP+ <=> Glycerone phosphate + NADPH + H+ (R00844, EC 1.1.1.94). Catalysed by glycerol-3-phosphate dehydrogenase (NAD(P)+): gpsA.
sn-Glycerol 3-phosphate <=> Glycerone phosphate. sn-Glycerol 3-phosphate + FAD <=> Glycerone phosphate + FADH2 (R00848, EC 1.1.5.3). Catalysed by glycerol-3-phosphate dehydrogenase: glpA (RND59_17950), glpD (RND59_11770); glycerol-3-phosphate dehydrogenase subunit B: glpB (RND59_17955); glycerol-3-phosphate dehydrogenase subunit C: glpC (RND59_17960).
sn-Glycerol 3-phosphate => 1-Acyl-sn-glycerol 3-phosphate. sn-Glycerol 3-phosphate + Acyl-CoA <=> 1-Acyl-sn-glycerol 3-phosphate + CoA (R00851, EC 2.3.1.15). Catalysed by glycerol-3-phosphate O-acyltransferase: plsB (RND59_07055).
sn-Glycerol 3-phosphate => 1-Acyl-sn-glycerol 3-phosphate. Acyl phosphate + sn-Glycerol 3-phosphate <=> 1-Acyl-sn-glycerol 3-phosphate + Orthophosphate (R12241, EC 2.3.1.275). Catalysed by acyl phosphate:glycerol-3-phosphate acyltransferase: plsY (RND59_09150).
Phosphatidylserine => 2-Acyl-sn-glycero-3-phosphoserine. Phosphatidylserine + H2O <=> 2-Acyl-sn-glycero-3-phosphoserine + Fatty acid (R04034, EC 3.1.1.32). Catalysed by phospholipase A1/A2: RND59_08130.
Ethanolamine <=> Acetaldehyde. Ethanolamine <=> Acetaldehyde + Ammonia (R00749, EC 4.3.1.7). Catalysed by ethanolamine ammonia-lyase large subunit: RND59_19940; ethanolamine ammonia-lyase small subunit: eutC (RND59_19935).
Phosphatidylethanolamine => 1-Acyl-sn-glycero-3-phosphoethanolamine. Phosphatidylethanolamine + H2O <=> 1-Acyl-sn-glycero-3-phosphoethanolamine + Fatty acid (R02053, EC 3.1.1.4). Catalysed by phospholipase A1/A2: RND59_08130.
sn-Glycero-3-phosphoethanolamine => Ethanolamine + sn-Glycerol 3-phosphate. sn-Glycero-3-phosphoethanolamine + H2O <=> Ethanolamine + sn-Glycerol 3-phosphate (R01470, EC 3.1.4.46). Catalysed by glycerophosphoryl diester phosphodiesterase: RND59_16425, RND59_13555.
Phosphatidylethanolamine => 2-Acyl-sn-glycero-3-phosphoethanolamine. Phosphatidylethanolamine + H2O <=> 2-Acyl-sn-glycero-3-phosphoethanolamine + Fatty acid (R02054, EC 3.1.1.32). Catalysed by phospholipase A1/A2: RND59_08130.
2-Acyl-sn-glycero-3-phosphoethanolamine => Phosphatidylethanolamine. Acyl-[acyl-carrier protein] + 2-Acyl-sn-glycero-3-phosphoethanolamine <=> Acyl-carrier protein + Phosphatidylethanolamine (R04864, EC 2.3.1.40). Catalysed by acyl-[acyl-carrier-protein]-phospholipid O-acyltransferase / long-chain-fatty-acid--[acyl-carrier-protein] ligase: RND59_18210.
CDP-diacylglycerol => Phosphatidylglycerophosphate. CDP-diacylglycerol + sn-Glycerol 3-phosphate <=> CMP + Phosphatidylglycerophosphate (R01801, EC 2.7.8.5). Catalysed by CDP-diacylglycerol---glycerol-3-phosphate 3-phosphatidyltransferase: pgsA (RND59_14340).
Phosphatidylglycerophosphate => Phosphatidylglycerol. Phosphatidylglycerophosphate + H2O <=> Phosphatidylglycerol + Orthophosphate (R02029, EC 3.1.3.27). Catalysed by phosphatidylglycerophosphatase A: pgpA (RND59_10170).
Phosphatidylglycerol => Cardiolipin. 2 Phosphatidylglycerol <=> Cardiolipin + Glycerol (R07390, EC 2.7.8.-). Catalysed by cardiolipin synthase A/B: cls (RND59_14275).
Phosphatidylglycerol => Cardiolipin. Phosphatidylglycerol + Phosphatidylethanolamine <=> Cardiolipin + Ethanolamine (R11062, EC 2.7.8.-). Catalysed by cardiolipin synthase C: RND59_05865.

Other genes on the map
RND59_06965: alpha/beta fold hydrolase [K01048; EC 3.1.1.5]

Modules complete in this genome
Phosphatidylethanolamine (PE) biosynthesis, PA => PS => PE (M00093)
